Protein biosynthesis > translation elongation > eEF5 poly-P/G elongation factor activity > regulatory eEF5 hypusination > deoxyhypusine synthase
Micromonas commoda, MapMan bin assignment (PLAZA 5.0)

Identifier: 17.5.3.2.1
Parent bin: Protein biosynthesis > translation elongation > eEF5 poly-P/G elongation factor activity > regulatory eEF5 hypusination

Genes assigned to this bin (1):
- MCO16G096
